DTDP-L-rhamnose biosynthesis in Polynucleobacter brandtiae

Class: Carbohydrate biosynthesis. Proteins placed by automatic annotation (unreviewed entries).

Member: dTDP-4-dehydrorhamnose 3,5-epimerase (EC 5.1.3.13). Genes: B0G85_0916 (A0A2M8VR45)
  dTDP-4-dehydro-6-deoxy-alpha-D-glucose = dTDP-4-dehydro-beta-L-rhamnose [RHEA:16969]
Member: dTDP-4-dehydrorhamnose reductase (EC 1.1.1.133). Genes: B0G85_0918 (A0A2M8VR36)
  dTDP-beta-L-rhamnose + NADP(+) = dTDP-4-dehydro-beta-L-rhamnose + NADPH + H(+) [RHEA:21796]
